One subsystem of EMBL GEMs Psychromonas ingrahamii 37, a genome-scale metabolic model of Psychromonas ingrahamii 37: 172 reactions and 105 genes (part 1 of 2).
The model file names no subsystems; reactions are grouped by the subsystem or pathway that their identifiers have in BiGG, VMH, KEGG or MetaCyc, so a group may be only a fragment of its pathway.

- 2,3-diaminopropionate [periplasm] + H+ [periplasm] -> 2,3-diaminopropionate [cytosol] + H+ [cytosol]. 2,3-diaminopropionate transport in via proton symport, no gene assigned.
- 2-dodecanoyl-sn-glycerol 3-phosphate [periplasm] -> 2-dodecanoyl-sn-glycerol 3-phosphate [cytosol]. 2-Acyl-sn-glycero-3-phosphatidate (n-C12:0) transporter via facilitated diffusion (periplasm), no gene assigned.
- 2-tetradecanoyl-sn-glycerol 3-phosphate [periplasm] -> 2-tetradecanoyl-sn-glycerol 3-phosphate [cytosol]. 2-Acyl-sn-glycero-3-phosphatidate (n-C14:0) transporter via facilitated diffusion (periplasm), no gene assigned.
- 2-tetradec-7-enoyl-sn-glycerol 3-phosphate [periplasm] -> 2-tetradec-7-enoyl-sn-glycerol 3-phosphate [cytosol]. 2-Acyl-sn-glycero-3-phosphatidate (n-C14:1) transporter via facilitated diffusion (periplasm), no gene assigned.
- 2-hexadecanoyl-sn-glycerol 3-phosphate [periplasm] -> 2-hexadecanoyl-sn-glycerol 3-phosphate [cytosol]. 2-Acyl-sn-glycero-3-phosphatidate (n-C16:0) transporter via facilitated diffusion (periplasm), no gene assigned.
- 2-hexadec-9-enoyl-sn-glycerol 3-phosphate [periplasm] -> 2-hexadec-9-enoyl-sn-glycerol 3-phosphate [cytosol]. 2-Acyl-sn-glycero-3-phosphatidate (n-C16:1) transporter via facilitated diffusion (periplasm), no gene assigned.
- 2-octadecanoyl-sn-glycerol 3-phosphate [periplasm] -> 2-octadecanoyl-sn-glycerol 3-phosphate [cytosol]. 2-Acyl-sn-glycero-3-phosphatidate (n-C18:0) transporter via facilitated diffusion (periplasm), no gene assigned.
- 2-octadec-11-enoyl-sn-glycerol 3-phosphate [periplasm] -> 2-octadec-11-enoyl-sn-glycerol 3-phosphate [cytosol]. 2-Acyl-sn-glycero-3-phosphatidate (n-C18:1) transporter via facilitated diffusion (periplasm), no gene assigned.
- 2-Acyl-sn-glycero-3-phosphoethanolamine (n-C12:0) [periplasm] -> 2-Acyl-sn-glycero-3-phosphoethanolamine (n-C12:0) [cytosol]. 2-Acyl-sn-glycero-3-phosphoethanolamine (n-C12:0) transporter via facilitated diffusion (periplasm), no gene assigned.
- 2-Acyl-sn-glycero-3-phosphoethanolamine (n-C14:0) [periplasm] -> 2-Acyl-sn-glycero-3-phosphoethanolamine (n-C14:0) [cytosol]. 2-Acyl-sn-glycero-3-phosphoethanolamine (n-C14:0) transporter via facilitated diffusion (periplasm), no gene assigned.
- 2-Acyl-sn-glycero-3-phosphoethanolamine (n-C14:1) [periplasm] -> 2-Acyl-sn-glycero-3-phosphoethanolamine (n-C14:1) [cytosol]. 2-Acyl-sn-glycero-3-phosphoethanolamine (n-C14:1) transporter via facilitated diffusion (periplasm), no gene assigned.
- 2-Acyl-sn-glycero-3-phosphoethanolamine (n-C16:0) [periplasm] -> 2-Acyl-sn-glycero-3-phosphoethanolamine (n-C16:0) [cytosol]. 2-Acyl-sn-glycero-3-phosphoethanolamine (n-C16:0) transporter via facilitated diffusion (periplasm), no gene assigned.
- 2-Acyl-sn-glycero-3-phosphoethanolamine (n-C16:1) [periplasm] -> 2-Acyl-sn-glycero-3-phosphoethanolamine (n-C16:1) [cytosol]. 2-Acyl-sn-glycero-3-phosphoethanolamine (n-C16:1) transporter via facilitated diffusion (periplasm), no gene assigned.
- 2-Acyl-sn-glycero-3-phosphoethanolamine (n-C18:0) [periplasm] -> 2-Acyl-sn-glycero-3-phosphoethanolamine (n-C18:0) [cytosol]. 2-Acyl-sn-glycero-3-phosphoethanolamine (n-C18:0) transporter via facilitated diffusion (periplasm), no gene assigned.
- 2-Acyl-sn-glycero-3-phosphoethanolamine (n-C18:1) [periplasm] -> 2-Acyl-sn-glycero-3-phosphoethanolamine (n-C18:1) [cytosol]. 2-Acyl-sn-glycero-3-phosphoethanolamine (n-C18:1) transporter via facilitated diffusion (periplasm), no gene assigned.
- 2-Acyl-sn-glycero-3-phosphoglycerol (n-C12:0) [periplasm] -> 2-Acyl-sn-glycero-3-phosphoglycerol (n-C12:0) [cytosol]. 2-Acyl-sn-glycero-3-phosphoglycerol (n-C12:0) transporter via facilitated diffusion (periplasm), no gene assigned.
- 2-Acyl-sn-glycero-3-phosphoglycerol (n-C14:0) [periplasm] -> 2-Acyl-sn-glycero-3-phosphoglycerol (n-C14:0) [cytosol]. 2-Acyl-sn-glycero-3-phosphoglycerol (n-C14:0) transporter via facilitated diffusion (periplasm), no gene assigned.
- 2-Acyl-sn-glycero-3-phosphoglycerol (n-C14:1) [periplasm] -> 2-Acyl-sn-glycero-3-phosphoglycerol (n-C14:1) [cytosol]. 2-Acyl-sn-glycero-3-phosphoglycerol (n-C14:1) transporter via facilitated diffusion (periplasm), no gene assigned.
- 2-Acyl-sn-glycero-3-phosphoglycerol (n-C16:0) [periplasm] -> 2-Acyl-sn-glycero-3-phosphoglycerol (n-C16:0) [cytosol]. 2-Acyl-sn-glycero-3-phosphoglycerol (n-C16:0) transporter via facilitated diffusion (periplasm), no gene assigned.
- 2-Acyl-sn-glycero-3-phosphoglycerol (n-C16:1) [periplasm] -> 2-Acyl-sn-glycero-3-phosphoglycerol (n-C16:1) [cytosol]. 2-Acyl-sn-glycero-3-phosphoglycerol (n-C16:1) transporter via facilitated diffusion (periplasm), no gene assigned.
- 2-Acyl-sn-glycero-3-phosphoglycerol (n-C18:0) [periplasm] -> 2-Acyl-sn-glycero-3-phosphoglycerol (n-C18:0) [cytosol]. 2-Acyl-sn-glycero-3-phosphoglycerol (n-C18:0) transporter via facilitated diffusion (periplasm), no gene assigned.
- 2-Acyl-sn-glycero-3-phosphoglycerol (n-C18:1) [periplasm] -> 2-Acyl-sn-glycero-3-phosphoglycerol (n-C18:1) [cytosol]. 2-Acyl-sn-glycero-3-phosphoglycerol (n-C18:1) transporter via facilitated diffusion (periplasm), no gene assigned.
- 3-Hydroxypropanoate [cytosol] + H+ [cytosol] -> 3-Hydroxypropanoate [periplasm] + H+ [periplasm]. 3-hydroxypropionate transport via proton symport (periplasm), no gene assigned.
- H+ [periplasm] + 4-Hydroxyphenylacetate [periplasm] -> H+ [cytosol] + 4-Hydroxyphenylacetate [cytosol]. 4 hydroxyphenylacetate transport in via proton symport periplasm, encoded by WP_011771921.1.
- 5-Dehydro-D-gluconate [periplasm] + H+ [periplasm] <-> 5-Dehydro-D-gluconate [cytosol] + H+ [cytosol]. 5-Dehydro-D-gluconate transport via proton symport, reversible (periplasm), no gene assigned.
- 5-Methylthio-D-ribose [cytosol] + H+ [cytosol] -> 5-Methylthio-D-ribose [periplasm] + H+ [periplasm]. 5-Methylthio-D-ribose transport via proton symport (periplasm), no gene assigned.
- Acetaldehyde [periplasm] <-> Acetaldehyde [cytosol]. Acetaldehyde reversible transport (periplasm), spontaneous (no gene).
- Phosphoenolpyruvate [cytosol] + N-Acetyl-D-glucosamine [periplasm] -> N-Acetyl-D-glucosamine 6-phosphate [cytosol] + Pyruvate [cytosol]. N-Acetyl-D-glucosamine transport via PEP:Pyr PTS  (periplasm), encoded by (WP_011768906.1 and WP_011770730.1) or (WP_011770730.1 and WP_011770732.1 and WP_086004609.1) or (WP_011770730.1 and WP_011770731.1 and WP_011770732.1 and WP_086004609.1).
- H+ [periplasm] + Pyruvate [periplasm] <-> H+ [cytosol] + Pyruvate [cytosol]. Pyruvate reversible transport via proton symport (periplasm), encoded by WP_011768689.1.
- O-Acetyl-L-serine [cytosol] -> O-Acetyl-L-serine [periplasm]. O-Acetyl-L-serine export via facilitated transport, encoded by WP_011770920.1.
- Acetate [periplasm] + H+ [periplasm] <-> Acetate [cytosol] + H+ [cytosol]. Acetate reversible transport via proton symport (periplasm), encoded by WP_011768689.1.
- Acetate [periplasm] + Sodium [periplasm] <-> Acetate [cytosol] + Sodium [cytosol]. Na+/Acetate symport (periplasm), encoded by WP_011768689.1.
- Adenine [periplasm] + H+ [periplasm] <-> Adenine [cytosol] + H+ [cytosol]. Adenine transport via proton symport (reversible) (periplasm), encoded by WP_011771055.1.
- Adenosine [periplasm] + H+ [periplasm] <-> Adenosine [cytosol] + H+ [cytosol]. Adenosine transport in via proton symport (periplasm), no gene assigned.
- ATP [cytosol] + H2O [cytosol] + D-Alanyl-D-alanine [periplasm] -> ADP [cytosol] + D-Alanyl-D-alanine [cytosol] + H+ [cytosol] + Phosphate [cytosol]. D-alanyl-D-alanine (DalaDala) transport via ABC system (periplasm), encoded by WP_011768961.1 and WP_011768976.1 and WP_011768977.1 and WP_011770493.1 and WP_041765862.1.
- L-Alanine [periplasm] + H+ [periplasm] -> L-Alanine [cytosol] + H+ [cytosol]. L-alanine transport in via proton symport (periplasm), no gene assigned.
- L-Arabinose [cytosol] + H+ [periplasm] -> H+ [cytosol] + L-Arabinose [periplasm]. L-arabinose transport via proton antiport (periplasm), encoded by WP_011771343.1.
- Arsenite [cytosol] + Sodium [periplasm] -> Sodium [cytosol] + Arsenite [periplasm]. Arsenite transporter via sodium antiport (periplasm), encoded by WP_011770180.1.
- ATP [cytosol] + H2O [cytosol] + L-Aspartate [periplasm] -> ADP [cytosol] + L-Aspartate [cytosol] + H+ [cytosol] + Phosphate [cytosol]. L-aspartate transport via ABC system (periplasm) (EC 3.6.3.21), encoded by WP_011771081.1 and WP_011771082.1 and WP_011771083.1 and WP_083761795.1.
- Butyrate (n-C4:0) [periplasm] + H+ [periplasm] <-> Butyrate (n-C4:0) [cytosol] + H+ [cytosol]. Butyrate transport via proton symport, reversible (periplasm), encoded by WP_011768689.1.
- Butyrate (n-C4:0) [periplasm] + Sodium [periplasm] -> Butyrate (n-C4:0) [cytosol] + Sodium [cytosol]. Butyrate transport via sodium symport (periplasm), encoded by WP_011768689.1.
- ATP [cytosol] + H2O [cytosol] + Calcium [periplasm] -> ADP [cytosol] + Calcium [cytosol] + H+ [cytosol] + Phosphate [cytosol]. Calcium transport via ABC system (periplasm) (EC 3.6.3.8), encoded by WP_011770652.1.
- ATP [cytosol] + H2O [cytosol] + Cys-Gly [periplasm] -> ADP [cytosol] + Cys-Gly [cytosol] + H+ [cytosol] + Phosphate [cytosol]. L-Cysteinylglycine (Cys-Gly) transport via ABC system (periplasm), encoded by WP_011768961.1 and WP_011768976.1 and WP_011768977.1 and WP_011770493.1 and WP_041765862.1.
- Phosphoenolpyruvate [cytosol] + N,N'-diacetylchitobiose [periplasm] -> Diacetylchitobiose-6-phosphate [cytosol] + Pyruvate [cytosol]. Chitobiose transport via PEP:Pyr PTS (periplasm), encoded by WP_011770731.1.
- CO2 [periplasm] <-> CO2 [cytosol]. CO2 transporter via diffusion (periplasm), spontaneous (no gene).
- ATP [cytosol] + H2O [cytosol] + L-Carnitine [periplasm] -> ADP [cytosol] + L-Carnitine [cytosol] + H+ [cytosol] + Phosphate [cytosol]. L-carnitine transport via ABC system (periplasm), encoded by WP_011769027.1 and WP_011769028.1 and WP_086004614.1.
- L-Carnitine [periplasm] + H+ [periplasm] <-> L-Carnitine [cytosol] + H+ [cytosol]. L-carnitine outward transport (H+ antiport), no gene assigned.
- ATP [cytosol] + H2O [cytosol] + D-Carnitine [periplasm] -> ADP [cytosol] + D-Carnitine [cytosol] + H+ [cytosol] + Phosphate [cytosol]. D-carnitine transport via ABC system (periplasm), encoded by WP_011769027.1 and WP_011769028.1 and WP_086004614.1.
- D-Carnitine [periplasm] + H+ [periplasm] <-> D-Carnitine [cytosol] + H+ [cytosol]. D-carnitine outward transport (H+ antiport), no gene assigned.
- ATP [cytosol] + H2O [cytosol] + Crotonobetaine [periplasm] -> ADP [cytosol] + Crotonobetaine [cytosol] + H+ [cytosol] + Phosphate [cytosol]. Crotonobetaine transport via ABC system (periplasm), encoded by WP_011769027.1 and WP_011769028.1 and WP_086004614.1.
- Crotonobetaine [periplasm] + H+ [periplasm] <-> Crotonobetaine [cytosol] + H+ [cytosol]. Cronobetaine outward transport (H+ antiport), no gene assigned.
- Cyanate [periplasm] + H+ [periplasm] -> Cyanate [cytosol] + H+ [cytosol]. Cyanate transport via proton symport (periplasm), encoded by WP_011769933.1.
- H+ [periplasm] + 1-deoxy-D-xylulose [periplasm] -> 1-deoxy-D-xylulose [cytosol] + H+ [cytosol]. 1-deoxy-d-xyluose transport, no gene assigned.
- ATP [cytosol] + H2O [cytosol] + Ethanesulfonate [periplasm] -> ADP [cytosol] + Ethanesulfonate [cytosol] + H+ [cytosol] + Phosphate [cytosol]. Ethanesulfonate transport via ABC system (periplasm), encoded by WP_011768480.1 and WP_011768481.1 and WP_086004613.1.
- Ethanol [periplasm] <-> Ethanol [cytosol]. Ethanol reversible transport via diffusion (periplasm), spontaneous (no gene).
- ATP [cytosol] + CoA [cytosol] + H+ [periplasm] + Isobutyrate [periplasm] -> AMP [cytosol] + H+ [cytosol] + Diphosphate [cytosol] + Isobutyryl-CoA [cytosol]. Fatty-acid--CoA ligase (isobutanoate transport via vectoral Co-A coupling), no gene assigned.
- Formaldehyde [periplasm] <-> Formaldehyde [cytosol]. Formaldehyde transport via diffusion (periplasm), spontaneous (no gene).
- GTP [cytosol] + H2O [cytosol] + Fe2+ [periplasm] -> Fe2+ [cytosol] + GDP [cytosol] + H+ [cytosol] + Phosphate [cytosol]. Iron (II) transport via ABC system (GTP) (periplasm), encoded by WP_011769313.1.
- GTP [cytosol] + H2O [cytosol] + Fe3+ [periplasm] -> Fe3+ [cytosol] + GDP [cytosol] + H+ [cytosol] + Phosphate [cytosol]. Iron (III) transport via ABC system (GTP) (periplasm), encoded by WP_011769313.1.
- Enterochelin [cytosol] + H+ [periplasm] -> H+ [cytosol] + Enterochelin [periplasm]. Enterochelin transport (secretion), no gene assigned.
- Formamide [cytosol] <-> Formamide [periplasm]. Formamide transport, no gene assigned.
- Phosphoenolpyruvate [cytosol] + D-Fructose [periplasm] -> D-Fructose 1-phosphate [cytosol] + Pyruvate [cytosol]. D-fructose transport via PEP:Pyr PTS (periplasm), encoded by (WP_011770730.1 and WP_011771782.1 and WP_011771784.1) or (WP_011770730.1 and WP_011770731.1 and WP_011771782.1 and WP_011771784.1).
- ATP [cytosol] + H2O [cytosol] + Sn-Glycero-3-phosphocholine [periplasm] -> ADP [cytosol] + Sn-Glycero-3-phosphocholine [cytosol] + H+ [cytosol] + Phosphate [cytosol]. Sn-glycerol-3-phosphocholine transport via ABC system (periplasm), encoded by (WP_011770401.1 and WP_011770402.1 and WP_011770403.1 and WP_011770404.1) or (WP_011770401.1 and WP_011770402.1 and WP_011770403.1 and WP_011771415.1).
- ATP [cytosol] + H2O [cytosol] + Sn-Glycero-3-phosphoethanolamine [periplasm] -> ADP [cytosol] + Sn-Glycero-3-phosphoethanolamine [cytosol] + H+ [cytosol] + Phosphate [cytosol]. Sn-glycerol-3-phosphoethanolamine transport via ABC system (periplasm), encoded by (WP_011770401.1 and WP_011770402.1 and WP_011770403.1 and WP_011770404.1) or (WP_011770401.1 and WP_011770402.1 and WP_011770403.1 and WP_011771415.1).
- ATP [cytosol] + H2O [cytosol] + Glycerophosphoglycerol [periplasm] -> ADP [cytosol] + Glycerophosphoglycerol [cytosol] + H+ [cytosol] + Phosphate [cytosol]. Sn-glycerol-3-phosphoglycerol transport via ABC system (periplasm), encoded by (WP_011770401.1 and WP_011770402.1 and WP_011770403.1 and WP_011770404.1) or (WP_011770401.1 and WP_011770402.1 and WP_011770403.1 and WP_011771415.1).
- ATP [cytosol] + H2O [cytosol] + Sn-Glycero-3-phospho-1-inositol [periplasm] -> ADP [cytosol] + Sn-Glycero-3-phospho-1-inositol [cytosol] + H+ [cytosol] + Phosphate [cytosol]. Sn-glycerol-3-phosphoethanolamine transport via ABC system (periplasm), encoded by (WP_011770401.1 and WP_011770402.1 and WP_011770403.1 and WP_011770404.1) or (WP_011770401.1 and WP_011770402.1 and WP_011770403.1 and WP_011771415.1).
- ATP [cytosol] + H2O [cytosol] + Glycerophosphoserine [periplasm] -> ADP [cytosol] + Glycerophosphoserine [cytosol] + H+ [cytosol] + Phosphate [cytosol]. Sn-glycerol-3-phosphoserine transport via ABC system (periplasm), encoded by (WP_011770401.1 and WP_011770402.1 and WP_011770403.1 and WP_011770404.1) or (WP_011770401.1 and WP_011770402.1 and WP_011770403.1 and WP_011771415.1).
- Phosphoenolpyruvate [cytosol] + Galactitol [periplasm] -> Galactitol 1-phosphate [cytosol] + Pyruvate [cytosol]. Galactitol transport via PEP:Pyr PTS (periplasm), no gene assigned.
- ATP [cytosol] + H2O [cytosol] + D-Glucose [periplasm] -> ADP [cytosol] + D-Glucose [cytosol] + H+ [cytosol] + Phosphate [cytosol]. D-glucose transport via ABC system (periplasm) (EC 3.6.3.17), encoded by WP_011770285.1 and WP_011770286.1 and WP_011770287.1 and WP_011770288.1.
- Phosphoenolpyruvate [cytosol] + D-Glucose [periplasm] -> D-Glucose 6-phosphate [cytosol] + Pyruvate [cytosol]. D-glucose transport via PEP:Pyr PTS (periplasm), encoded by (WP_011770730.1 and WP_011770732.1) or (WP_011770730.1 and WP_011770732.1 and WP_086004609.1) or (WP_011770730.1 and WP_011770731.1 and WP_011770732.1 and WP_086004609.1).
- ATP [cytosol] + H2O [cytosol] + L-Glutamine [periplasm] -> ADP [cytosol] + L-Glutamine [cytosol] + H+ [cytosol] + Phosphate [cytosol]. L-glutamine transport via ABC system (periplasm) (EC 3.6.3.21), encoded by (WP_011769886.1 and WP_011770722.1) or (WP_011768835.1 and WP_011769886.1 and WP_011769888.1).
- ATP [cytosol] + H2O [cytosol] + L-Glutamate [periplasm] -> ADP [cytosol] + L-Glutamate [cytosol] + H+ [cytosol] + Phosphate [cytosol]. L-glutamate transport via ABC system (periplasm) (EC 3.6.3.21), encoded by WP_011771081.1 and WP_011771082.1 and WP_011771083.1 and WP_083761795.1.
- ATP [cytosol] + H2O [cytosol] + Glycine betaine [periplasm] -> ADP [cytosol] + Glycine betaine [cytosol] + H+ [cytosol] + Phosphate [cytosol]. Glycine betaine transport via ABC system (periplasm), encoded by WP_011770384.1 and WP_011770386.1 and WP_041767170.1.
- ATP [cytosol] + H2O [cytosol] + Glycerol 2-phosphate [periplasm] -> ADP [cytosol] + Glycerol 2-phosphate [cytosol] + H+ [cytosol] + Phosphate [cytosol]. Sn-Glycerol 2-phosphate transport via ABC system (periplasm), encoded by (WP_011770401.1 and WP_011770402.1 and WP_011770403.1 and WP_011770404.1) or (WP_011770401.1 and WP_011770402.1 and WP_011770403.1 and WP_011771415.1).
- ATP [cytosol] + H2O [cytosol] + Glycerol 3-phosphate [periplasm] -> ADP [cytosol] + Glycerol 3-phosphate [cytosol] + H+ [cytosol] + Phosphate [cytosol]. Sn-Glycerol 3-phosphate transport via ABC system (periplasm) (EC 3.6.3.20), encoded by (WP_011770401.1 and WP_011770402.1 and WP_011770403.1 and WP_011770404.1) or (WP_011770401.1 and WP_011770402.1 and WP_011770403.1 and WP_011771415.1).
- Glycerol [cytosol] <-> Glycerol [periplasm]. Glycerol transport via channel (periplasm), spontaneous (no gene).
- ATP [cytosol] + Reduced glutathione [cytosol] + H2O [cytosol] -> ADP [cytosol] + H+ [cytosol] + Phosphate [cytosol] + Reduced glutathione [periplasm]. Glutathione export via ABC system (cytoplasm to periplasm), encoded by WP_011770632.1 or (WP_011771689.1 and WP_011771690.1).
- Sodium [periplasm] + Bicarbonate [periplasm] -> Bicarbonate [cytosol] + Sodium [cytosol]. Bicarbonate transport (Na/HCO3 cotransport periplasme), encoded by WP_041767164.1.
- H2O [periplasm] <-> H2O [cytosol]. H2O transport via diffusion (periplasm), spontaneous (no gene).
- Hydrogen sulfide [cytosol] -> Hydrogen sulfide [periplasm]. H2s transport (periplasm), spontaneous (no gene).
- H+ [periplasm] + Hexanoate (n-C6:0) [periplasm] <-> H+ [cytosol] + Hexanoate (n-C6:0) [cytosol]. Hexanoate transport via proton symport, reversible (periplasm), no gene assigned.
- ATP [cytosol] + H2O [cytosol] + L-Histidine [periplasm] -> ADP [cytosol] + H+ [cytosol] + L-Histidine [cytosol] + Phosphate [cytosol]. L-histidine transport via ABC system (periplasm) (EC 3.6.3.21), encoded by (WP_011769886.1 and WP_011770722.1) or (WP_011771081.1 and WP_011771082.1 and WP_011771083.1 and WP_083761795.1).
- L-Homoserine [cytosol] + H+ [periplasm] -> H+ [cytosol] + L-Homoserine [periplasm]. L-homoserineserine efflux via proton symport, encoded by WP_011769006.1.
- ATP [cytosol] + H2O [cytosol] + L-Isoleucine [periplasm] -> ADP [cytosol] + H+ [cytosol] + L-Isoleucine [cytosol] + Phosphate [cytosol]. L-isoleucine transport via ABC system (periplasm), encoded by WP_011771081.1 and WP_011771082.1 and WP_011771083.1 and WP_083761795.1.
- H+ [cytosol] + Indole [cytosol] -> H+ [periplasm] + Indole [periplasm]. Indole transport via proton symport, irreversible (periplasm), encoded by WP_011769076.1 or (WP_011771710.1 and WP_011771711.1) or (WP_011771598.1 and WP_011771710.1 and WP_011771711.1).
- ATP [cytosol] + H2O [cytosol] + Isethionic acid [periplasm] -> ADP [cytosol] + H+ [cytosol] + Isethionic acid [cytosol] + Phosphate [cytosol]. Isethionate transport via ABC system (periplasm), encoded by WP_011768480.1 and WP_011768481.1 and WP_086004613.1.
- ATP [cytosol] + H2O [cytosol] + KDO(2)-lipid IV(A) [cytosol] -> ADP [cytosol] + H+ [cytosol] + Phosphate [cytosol] + KDO(2)-lipid IV(A) [periplasm]. KDO(2)-lipid IV A transport via ABC system (periplasm), encoded by WP_011769305.1 or WP_011770380.1.
- L-alanine-L-glutamate [periplasm] + H+ [periplasm] -> L-alanine-L-glutamate [cytosol] + H+ [cytosol]. L-alanyl-L-glutamate transport in via proton symport (periplasm), no gene assigned.
- Lactose [cytosol] + H+ [periplasm] -> H+ [cytosol] + Lactose [periplasm]. Lactose transport via proton aniport (periplasm), encoded by WP_011770828.1 or WP_011771343.1.
- ATP [cytosol] + H2O [cytosol] + L-Leucine [periplasm] -> ADP [cytosol] + H+ [cytosol] + L-Leucine [cytosol] + Phosphate [cytosol]. L-leucine transport via ABC system (periplasm), encoded by WP_011771081.1 and WP_011771082.1 and WP_011771083.1 and WP_083761795.1.

Subsystem: Transport, Inner Membrane